L-cysteine biosynthesis in Nitrosomonas eutropha C91

Class: Amino-acid biosynthesis. Proteins placed by automatic annotation (unreviewed entries).

Sub-pathway: L-cysteine from L-serine
Step 2 of 2: cysteine synthase (EC 2.5.1.47). Genes: Neut_2071 (Q0AED8)
  O-acetyl-L-serine + hydrogen sulfide = L-cysteine + acetate [RHEA:14829]
